Lateral root development

Organism: Cynara cardunculus var. scolymus
Source: Plant Reactome R-CCD-9030693; GO: lateral root development (GO:0048527)

Inferred computationally, by protein orthology, from the curated rice pathway; names of forms and residue numbers follow that pathway's proteins.

Part of: Root structure development
Child pathways:
- Lateral root initiation (followed by: Lateral root emergence)
- Lateral root emergence

Members (sub-pathways included) (9): Ccrd_001903, Ccrd_003491, Ccrd_003492, Ccrd_003598, Ccrd_008493, Ccrd_009117, Ccrd_017709, Ccrd_025821, Ccrd_026278